AT3G16280 targets
Arabidopsis thaliana, PlantRegMap

Family: ERF
Product: Integrase-type DNA-binding superfamily protein
Method: promoter scan with the factor's binding motif, no further support

Genes with the motif in their promoter (339):
AT4G11800, AT4G04221, ATI1, ATX1, DRT112, AT1G23440, NP2, AT4G39550, AT1G49250, AT3G17720, AT2G35970, AT5G64230, AT2G11462, AGL30, RSZ22, AT2G15560, AT1G29530, AT5G61412, PERK3, AT4G27560, AT3G11280, mtHsc70-1, ENODL19, HKL3, AT5G37750,
AT2G32070, AT4G03230, CPK15, AT1G80745, AT4G30780, AT5G40310, AT1G71865, AT1G63540, UDG4, XYP2, OEP7, AT1G06148, AT1G12230, AT3G11591, AT2G16019, PMT6, AT3G28216, AT1G76728, CXE13, AT3G61870, MTO3, AT2G41080, AT5G63820, NRPA1, AT2G05812,
CDC48C, AT1G32290, AT1G72130, AT1G23149, AGC1.5, AT1G43820, AT1G21680, AT5G65860, AT2G23348, FtsHi1, AT3G62810, BAM6, AT2G04865, AT5G01570, AT4G39060, UBP20, AT4G10845, AT1G63380, AT3G24200, LYK4, VLN2, AT3G27130, AT4G09587, RECQ4A, AT2G26120,
ATCHR12, AT2G13450, MES3, PDF1A, NTMC2T2.1, ABCG19, AT2G47610, MRLK, PI-4KBETA2, AT1G24350, CYP71B10, AT5G08390, AT5G53010, NRAMP2, AT1G62620, NUDX1, WDR55, AT1G21380, AT5G28442, PSB29, AT5G66000, AT5G50020, NHL22, AT1G11125, AT4G21580,
AT4G22350, TIM17-1, CYP96A5, APG10, FLN1, AT4G09690, PERK1, AT4G39580, AT2G10440, ATCHX8, AT5G36900, AT3G01325, AT2G04340, AT5G16010, AT5G63830, GlcNAc1pUT2, AT4G20220, AT5G40540, AT4G22360, NDF5, AT3G07790, AT4G08260, AT1G57630, SNRK2.5, AT1G40087,
PIA1, AT3G27025, AT3G28321, HDG4, PUB43, ATMG00600, AT3G21295, AT1G60525, AT3G09505, AT1G76020, AT3G07350, SCAMP2, AT1G23150, NF-YB3, AT1G05562, AT2G40400, AT5G15280, AT1G71430, AT1G01471, AT3G23660, MAP1D, AT5G63380, NAR1, EXPB1, RAP2.6,
FDM3, TMAC2, SWEET9, AT1G18415, AT3G04040, GH9B18, CLE16, AT4G23930, AT1G63370, AT1G56680, PHT1;7, AT3G13800, AT5G15220, AT3G23760, AT4G31290, AT1G29355, LOG9, AT3G04270, AT3G26930, AT5G15581, AT3G03500, AT5G41265, AT1G28685, CESA1, AT3G54085,
AT1G13608, AT5G01280, AT1G71420, AT5G35830, AT2G19630, AT4G20210, AT1G01930, AT2G25697, AT5G15040, AT1G77880, AT1G75530, NDP1, PUX3, AT2G30680, AT3G56670, AT5G28830, TTN5, AT4G19380, AT1G77830, AT1G14680, AT5G40316, OPR2, AT4G31875, CEL5, bZIP43,
PMEPCRF, PRMT11, AT3G52220, AT3G05810, MEI1, AT1G44835, LEA14, FUT8, ADT1, AT1G72120, AT1G18440, AT2G45990, AT3G02480, AT3G24850, AT2G31005, AT2G13960, AT1G59885, RS31, AT1G47920, AT1G31150, AT2G16020, OPR1, DIC3, AT2G33847, AT4G11845,
AT2G29654, AT3G52680, PAP21, GK-1, BZO1, BGLU1, ETP1, AT1G45332, ESE2, AT3G60410, AT1G20270, MIR168b, AT1G06640, AT3G29130, AT5G41071, AT1G30680, AT1G29720, AT4G29440, AT1G80060, AT5G39370, AT5G48560, AT1G11785, PBC2, AT1G59970, GG1,
AT1G48580, AT4G11040, AT3G10439, AT4G37170, AT5G35960, AT4G20030, AT4G14530, ARGAH1, AT5G54210, AT3G10440, AT3G19470, AT5G12270, AT1G43330, ROC3, AT5G66840, AT5G04267, ADK1, RLK4, AT2G13440, PIN3, AT4G27350, AT1G01940, AT1G24735, AT3G22940, AT3G30841,
ASHR2, LEA18, ELC, AT2G45620, AT1G59960, AT1G29540, AT5G65650, AT1G55365, LBD9, AT4G13070, AT3G02710, AT3G42150, HAL3A, AT3G07200, AT1G01448, FBA8, ARGAH2, AT4G00160, AT3G61320, HFR1, LpxC4, AT5G11425, AT3G02645, ckl4, VAB1,
FRI, CYP705A18, AT3G42385, AT3G08810, AT2G36695, LEA4-5, AT3G61200, AT4G04223, AT5G24990, AT2G41231, AT1G37162, ATG8E, AT3G17710, AT5G37480, AT1G14060, CAC1, AT4G17718, AT2G29620, AT3G02640, AT5G43410, POR, AXS2, AGT2, MED10A, SK20,
EMB93, AT1G73170, AT1G23560, AT1G74545, AT1G73750, SK11, AT5G47590, AT1G19960, BGLU3, DRB4, cPT4, AT5G55508, AT4G09920, AT1G23300
